CTP biosynthesis via de novo pathway in Pontibacter mucosus

Class: Pyrimidine metabolism. Proteins placed by automatic annotation (unreviewed entries).

Sub-pathway: UDP from UMP (UMPK route)
Step 1 of 1: UMP kinase (EC 2.7.4.22). Genes: pyrH (C8N40_108100, A0A2T5YEU5)
  UMP + ATP = UDP + ADP [RHEA:24400]

Sub-pathway: CTP from UDP
Step 2 of 2: CTP synthase (glutamine hydrolyzing) (EC 6.3.4.2). Genes: pyrG (C8N40_111170, A0A2T5YDC6)
  UTP + L-glutamine + ATP + H2O = CTP + L-glutamate + ADP + phosphate + 2 H(+) [RHEA:26426]
  L-glutamine + H2O = L-glutamate + NH4(+) [RHEA:15889]
  UTP + NH4(+) + ATP = CTP + ADP + phosphate + 2 H(+) [RHEA:16597]
